Organism: Streptomyces kanamyceticus. Proteins placed by automatic annotation (unreviewed entries).

Member: long-chain-fatty-acyl-CoA reductase (EC 1.2.1.50). Genes: CP970_43545 (A0A5J6GSD1)
  a long-chain fatty aldehyde + NADP(+) + CoA = a long-chain fatty acyl-CoA + NADPH + H(+) [RHEA:15437]

Pathway: fatty acid reduction for biolumincescence (lipid metabolism) in Streptomyces kanamyceticus.
